Disease: Generalized Epidermolysis Bullosa Simplex 1D
Species: Mus musculus
Database: Rat Genome Database disease ontology annotations
Identifier: DOID:9006519
Synonyms: autosomal recessive generalized intermediate or severe epidermolysis bullosa simplex 1D; EBS1D
Parent terms: is a epidermolysis bullosa simplex
Evidence codes: ISO sequence orthology

Genes annotated directly (3):
- Dst (dystonin): ISO from CTD
- Krt14 (keratin 14): ISO from CTD; ISO from OMIM; ISO from ClinVar PMID:20301543
- Krt5 (keratin 5): ISO from ClinVar PMID:25741868
